One subsystem of EMBL GEMs Sunxiuqinia dokdonensis DH1, a genome-scale metabolic model of Sunxiuqinia dokdonensis DH1: 3 reactions and 1 gene.
The model file names no subsystems; reactions are grouped by the subsystem or pathway that their identifiers have in BiGG, VMH, KEGG or MetaCyc, so a group may be only a fragment of its pathway.

1. Decaprenyl synthase, EC 2.5.1.91
   Farnesyl diphosphate + 7 Isopentenyl diphosphate → 7 Diphosphate + All trans Decaprenyl diphosphate  (cytosol)
   Genes: WP_053179741.1

2. Undecaprenyl-diphosphate synthase
   Isopentenyl diphosphate + All trans Decaprenyl diphosphate → Diphosphate + Undecaprenyl diphosphate  (cytosol)
   Genes: WP_053179741.1

3. 2C-methyl-D-erythritol 2,4 cyclodiphosphate dehydratase
   2-C-methyl-D-erythritol 2,4-cyclodiphosphate + H+ → 1-hydroxy-2-methyl-2-(E)-butenyl 4-diphosphate + H2O  (cytosol)

Subsystem: Polyprenyl Metabolism